Mycobactin biosynthesis in Glycomyces paridis

Class: Siderophore biosynthesis. Proteins placed by automatic annotation (unreviewed entries).

Other members. Genes: E9998_24855 (A0A4S8NWK0), E9998_03280 (A0A4S8PMP1)
